Organism: Eucalyptus grandis
Source: MapMan bin assignment (MapMan 3, Phytozome 201)

Genes assigned to this bin (1):
- LOC104427271 (2-methyl-6-phytyl-1,4-hydroquinone methyltransferase, chloroplastic)

MapMan bin: secondary metabolism > isoprenoids > tocopherol biosynthesis > MPBQ/MSBQ methyltransferase
Identifier: 16.1.3.3
Parent bin: secondary metabolism > isoprenoids > tocopherol biosynthesis
